AGORA2 Carnobacterium maltaromaticum ATCC 35586: NAD metabolism
Organism: Carnobacterium maltaromaticum ATCC 35586
10 reactions and 10 genes.

1. NAD Kinase, EC 2.7.1.23
   ATP + NAD+ => ADP + H+ + NADP+  (cytosol)

2. NADH peroxidase
   Hydrogen peroxide + H+ + NADH => 2 H2O + NAD+  (cytosol)
   Genes: KQG_RS0109125 or KQG_RS0110180

3. Purine-Nucleoside Phosphorylase, EC 2.4.2.-, 2.4.2.1
   phosphate + N-Ribosylnicotinamide <=> H+ + Nicotinamide + alpha-D-Ribose 1-phosphate  (cytosol)
   Genes: KQG_RS0101795 or KQG_RS0105925 or KQG_RS0110800

4. nicotinamidase, EC 3.5.1.19
   H2O + Nicotinamide => Nicotinate + Ammonium  (cytosol)
   Genes: KQG_RS0102655

5. NAPRTase, EC 2.4.2.11
   H+ + Nicotinate + 5-Phospho-alpha-D-ribose 1-diphosphate => Nicotinate D-ribonucleotide + Diphosphate  (cytosol)
   Genes: KQG_RS0106150

6. Nicotinate-Nucleotide Adenylyltransferase, EC 2.7.7.1, 2.7.7.18
   ATP + H+ + Nicotinate D-ribonucleotide => Deamino-NAD+ + Diphosphate  (cytosol)
   Genes: KQG_RS0112295

7. NAD synthase (nh3), EC 6.3.1.5, 6.3.5.1
   ATP + Deamino-NAD+ + Ammonium => AMP + H+ + NAD+ + Diphosphate  (cytosol)
   Genes: KQG_RS0106155

8. Nicotinate-nucleotide dimethylbenzimidazole phosphoribosyltransferase, EC 2.4.2.21
   5,6-Dimethylbenzimidazole + Nicotinate D-ribonucleotide => N1-(5-Phospho-alpha-D-ribosyl)-5,6-dimethylbenzimidazole + H+ + Nicotinate  (cytosol)

9. nucleotide phosphatase, EC 2.4.2.1
   H+ + Nicotinate + alpha-D-Ribose 1-phosphate <=> Nicotinate D-ribonucleoside + phosphate  (cytosol)
   Genes: KQG_RS0101795 or KQG_RS0105925 or KQG_RS0110800

10. Nicotinate D-Ribonucleotide Phosphohydrolase, EC 3.1.3.-, 3.1.3.5
   H2O + Nicotinate D-ribonucleotide => Nicotinate D-ribonucleoside + phosphate  (cytosol)
   Genes: KQG_RS0101465

Genes: KQG_RS0106155, KQG_RS0106150, KQG_RS0102655, KQG_RS0112295, KQG_RS0101795, KQG_RS0105925, KQG_RS0110800, KQG_RS0109125, KQG_RS0110180, KQG_RS0101465